Vesicle trafficking > endocytic trafficking > ESCRT-mediated sorting
Trochodendron aralioides, MapMan bin assignment (PLAZA 5.0)

Identifier: 22.4.1
Parent bin: Vesicle trafficking > endocytic trafficking
Child terms with annotated genes: Vesicle trafficking > endocytic trafficking > ESCRT-mediated sorting > ESCRT-I complex (13); Vesicle trafficking > endocytic trafficking > ESCRT-mediated sorting > ESCRT-II complex (4); Vesicle trafficking > endocytic trafficking > ESCRT-mediated sorting > ESCRT-III complex (24); Vesicle trafficking > endocytic trafficking > ESCRT-mediated sorting > VPS4-VTA1 ESCRT-disassembly complex (7); Vesicle trafficking > endocytic trafficking > ESCRT-mediated sorting > ESCRT-regulatory factor (ISTL) (20)

Vesicle trafficking > endocytic trafficking > ESCRT-mediated sorting > ESCRT-I complex (13):
TAR629G1153 TAR628G0279 TAR374G0392 TAR629G0053 TAR627G0574 TAR369G0566 TAR625G0007 TAR374G0026 TAR624G0929 TAR629G1403 TAR626G1545 TAR381G0895 TAR633G2316

Vesicle trafficking > endocytic trafficking > ESCRT-mediated sorting > ESCRT-II complex (4):
TAR383G0098, TAR626G0395, TAR626G1586, TAR633G2177

Vesicle trafficking > endocytic trafficking > ESCRT-mediated sorting > ESCRT-III complex (24):
TAR362G0878, TAR369G0320, TAR371G0957, TAR374G1573, TAR376G0205, TAR376G0478, TAR381G1330, TAR383G0009, TAR383G0894, TAR497G0004, TAR623G0611, TAR623G0671, TAR624G1432, TAR626G0998, TAR626G1068, TAR626G1982, TAR627G0734, TAR628G0040, TAR629G1930, TAR629G3221, TAR636G1808, TAR636G2067, TAR636G2234, TAR636G2613

Vesicle trafficking > endocytic trafficking > ESCRT-mediated sorting > VPS4-VTA1 ESCRT-disassembly complex (7):
TAR369G0325, TAR623G0337, TAR624G1027, TAR624G1433, TAR627G0180, TAR629G0374, TAR633G1291

Vesicle trafficking > endocytic trafficking > ESCRT-mediated sorting > ESCRT-regulatory factor (ISTL) (20):
- TAR365G0123
- TAR365G0723
- TAR371G1210
- TAR374G1005
- TAR374G1648
- TAR381G0770
- TAR383G0068
- TAR383G1009
- TAR574G0003
- TAR622G0952
- TAR624G1097
- TAR626G1022
- TAR626G1525
- TAR628G0011
- TAR628G0208
- TAR628G0291
- TAR628G0568
- TAR629G3255
- TAR636G1436
- TAR636G1687
